Lysine degradation - Hathewaya histolytica
KEGG pathway hhw00310
Organism: Hathewaya histolytica (Prokaryotes > Bacteria > Clostridia > Hathewaya)
The steps and any description are KEGG's general ones. This genome's genes are matched to them by orthology.
Only part of this genome's gene assignments is listed here.
Class: Metabolism > Amino acid metabolism

Reactions
- Enzyme N6-(dihydrolipoyl)lysine => Enzyme N6-(lipoyl)lysine. Enzyme N6-(dihydrolipoyl)lysine + NAD+ <=> Enzyme N6-(lipoyl)lysine + NADH + H+ (R07618, EC 1.8.1.4). Catalysed by dihydrolipoyl dehydrogenase: lpdA (NCTC503_00419).
- 4-Trimethylammoniobutanal => 4-Trimethylammoniobutanoate. 4-Trimethylammoniobutanal + NAD+ + H2O <=> 4-Trimethylammoniobutanoate + NADH + H+ (R03283, EC 1.2.1.3). Catalysed by aldehyde dehydrogenase (NAD+): alkH (NCTC503_00479), aldA (NCTC503_02604).
